N-acetylneuraminate degradation in Collichthys lucidus

Class: Amino-sugar metabolism. Proteins placed by automatic annotation (unreviewed entries).

Sub-pathway: D-fructose 6-phosphate from N-acetylneuraminate
Step 4 of 5: N-acetylglucosamine-6-phosphate deacetylase (EC 3.5.1.25). Genes: D9C73_026568 (A0A4V6AT77)
  N-acetyl-D-glucosamine 6-phosphate + H2O = D-glucosamine 6-phosphate + acetate [RHEA:22936]

Not placed at a step:
Member: N-acylglucosamine 2-epimerase (EC 5.1.3.8). Genes: D9C73_011094 (A0A4U5UPP0), D9C73_011071 (A0A4U5UR81)
  an N-acyl-D-glucosamine = an N-acyl-D-mannosamine [RHEA:19033]
